Organism: Gemmobacter caeni. Proteins placed by automatic annotation (unreviewed entries).

Sub-pathway: alpha-ribazole from 5,6-dimethylbenzimidazole
Step 1 of 2: nicotinate-nucleotide--dimethylbenzimidazole phosphoribosyltransferase (EC 2.4.2.21). Genes: cobT (C8N34_1279, A0A2T6ADA5), cobT (C8N34_10614, A0A2T6B182)
  5,6-dimethylbenzimidazole + nicotinate beta-D-ribonucleotide = alpha-ribazole 5'-phosphate + nicotinate + H(+) [RHEA:11196]

Pathway: alpha-ribazole biosynthesis (nucleoside biosynthesis) in Gemmobacter caeni.
